Oxidative phosphorylation in Melanocharis versteri

Class: Energy metabolism. Proteins placed by automatic annotation (unreviewed entries).

Member: cytochrome-c oxidase (EC 7.1.1.9). Genes: Coi (MELVER_R15854, A0A7K7ZWQ0)
  4 Fe(II)-[cytochrome c] + O2 + 8 H(+)(in) = 4 Fe(III)-[cytochrome c] + 2 H2O + 4 H(+)(out) [RHEA:11436]
Other members. Genes: Cox4i1 (MELVER_R06945, A0A7K7ZDS5), Cox7b (MELVER_R14219, A0A7K7ZLN8), Cox6a1 (MELVER_R06078, A0A7K7ZXI2), Cox5a (MELVER_R08085, A0A7K8A285), Cox7c (MELVER_R01498, A0A7K8A7I2)
